Organism: Saccharomonospora viridis DSM 43017. Proteins placed by automatic annotation (unreviewed entries).

Sub-pathway: 5-aminolevulinate from L-glutamyl-tRNA(Glu)
Step 1 of 2: glutamyl-tRNA reductase (EC 1.2.1.70). Genes: hemA (Svir_02850, C7MT06)
  (S)-4-amino-5-oxopentanoate + tRNA(Glu) + NADP(+) = L-glutamyl-tRNA(Glu) + NADPH + H(+) [RHEA:12344]
Step 2 of 2: glutamate-1-semialdehyde 2,1-aminomutase (EC 5.4.3.8). Genes: hemL (Svir_02920, C7MT13)
  (S)-4-amino-5-oxopentanoate = 5-aminolevulinate [RHEA:14265]

Sub-pathway: coproporphyrinogen-III from 5-aminolevulinate
Step 1 of 4: porphobilinogen synthase (EC 4.2.1.24). Genes: Svir_02880 (C7MT09)
  2 5-aminolevulinate = porphobilinogen + 2 H2O + H(+) [RHEA:24064]
Step 2 of 4: hydroxymethylbilane synthase (EC 2.5.1.61). Genes: hemC (Svir_02860, C7MT07)
  4 porphobilinogen + H2O = hydroxymethylbilane + 4 NH4(+) [RHEA:13185]
Step 4 of 4: uroporphyrinogen decarboxylase (EC 4.1.1.37). Genes: hemE (Svir_24090, C7MYI7)
  uroporphyrinogen III + 4 H(+) = coproporphyrinogen III + 4 CO2 [RHEA:19865]

Pathway: protoporphyrin-IX biosynthesis (porphyrin-containing compound metabolism) in Saccharomonospora viridis DSM 43017.
